A KEGG organism pathway
Organism: Croceibacter atlanticus (Prokaryotes > Bacteria > Bacteroidota > Croceibacter)
Projected from a reference pathway through KEGG orthologs, so not all of it need apply to this organism.

[Genes]
- CA2559_05820: preprotein translocase SecY [K03076]
- CA2559_00055: elongation factor Tu [K03073]
- CA2559_00680: hypothetical protein [K03075]
- CA2559_08751: putative protein-export transmembrane SecDF protein [K12257]
- CA2559_12913: preprotein translocase, YajC subunit [K03210]
- CA2559_08476: putative inner membrane protein translocase component YidC [K03217]
- CA2559_09101: translocase [K03070; EC 7.4.2.8]
- CA2559_05915: signal recognition particle protein [K03106; EC 3.6.5.4]
- CA2559_13548: recognition particle-docking protein FtsY [K03110]
- CA2559_02885: hypothetical protein [K03116]
- CA2559_07460: Twin-arginine translocation protein TatA/E [K03116]
- CA2559_12353: putative Sec-independent protein translocase component [K03118]
- CA2559_07095: signal peptidase I [K03100; EC 3.4.21.89]
- CA2559_02475: putative signal peptidase [K03101; EC 3.4.23.36]

This pathway is Protein export - Croceibacter atlanticus.
KEGG pathway cat03060
Class: Genetic Information Processing > Folding, sorting and degradation
